Propanoyl-CoA degradation in Profundibacter amoris

Class: Metabolic intermediate metabolism. Proteins placed by automatic annotation (unreviewed entries).

Sub-pathway: succinyl-CoA from propanoyl-CoA
Step 1 of 3: propionyl-CoA carboxylase (EC 6.4.1.3). Genes: BAR1_11085 (A0A347UHU3)
  propanoyl-CoA + hydrogencarbonate + ATP = (S)-methylmalonyl-CoA + ADP + phosphate + H(+) [RHEA:23720]
